TRNA-queuosine biosynthesis in Hydrogeniiclostridium mannosilyticum

Class: tRNA modification. Proteins placed by automatic annotation (unreviewed entries).

Member: tRNA-guanosine(34) preQ1 transglycosylase (EC 2.4.2.29). Genes: tgt (DPQ25_13785, A0A328U8F8)
  7-aminomethyl-7-carbaguanine + guanosine(34) in tRNA = 7-aminomethyl-7-carbaguanosine(34) in tRNA + guanine [RHEA:24104]
Member: S-adenosylmethionine:tRNA ribosyltransferase-isomerase (EC 2.4.99.17). Genes: queA (DPQ25_01300, A0A328ULJ2)
  7-aminomethyl-7-carbaguanosine(34) in tRNA + S-adenosyl-L-methionine = epoxyqueuosine(34) in tRNA + adenine + L-methionine + 2 H(+) [RHEA:32155]
Member: epoxyqueuosine reductase (EC 1.17.99.6). Genes: queH (DPQ25_07795, A0A328UBG2)
  epoxyqueuosine(34) in tRNA + AH2 = queuosine(34) in tRNA + A + H2O [RHEA:32159]
